# Peptidoglycan biosynthesis - Roseomonas fluvialis
KEGG pathway rfl00550
Organism: Roseomonas fluvialis (Prokaryotes > Bacteria > Alphaproteobacteria > Roseomonas)
The steps and any description are KEGG's general ones. This genome's genes are matched to them by orthology.
Only part of this genome's gene assignments is listed here.
Class: Metabolism > Glycan biosynthesis and metabolism

Reactions:
* UDP-N-acetyl-alpha-D-glucosamine => UDP-N-acetyl-3-(1-carboxyvinyl)-D-glucosamine. Phosphoenolpyruvate + UDP-N-acetyl-alpha-D-glucosamine <=> UDP-N-acetyl-3-(1-carboxyvinyl)-D-glucosamine + Orthophosphate (R00660, EC 2.5.1.7). Catalysed by UDP-N-acetylglucosamine 1-carboxyvinyltransferase: murA (Rmf_33900).
* UDP-N-acetyl-3-(1-carboxyvinyl)-D-glucosamine => UDP-N-acetylmuramate. UDP-N-acetylmuramate + NAD+ <=> UDP-N-acetyl-3-(1-carboxyvinyl)-D-glucosamine + NADH + H+ (R03191, EC 1.3.1.98). Catalysed by UDP-N-acetylmuramate dehydrogenase: murB (Rmf_10410).
* UDP-N-acetylmuramate => UDP-N-acetylmuramoyl-L-alanine. ATP + UDP-N-acetylmuramate + L-Alanine <=> ADP + Orthophosphate + UDP-N-acetylmuramoyl-L-alanine (R03193, EC 6.3.2.8). Catalysed by UDP-N-acetylmuramate--alanine ligase: murC (Rmf_10420).
* UDP-N-acetylmuramoyl-L-alanine => UDP-N-acetylmuramoyl-L-alanyl-D-glutamate. ATP + UDP-N-acetylmuramoyl-L-alanine + D-Glutamate <=> ADP + Orthophosphate + UDP-N-acetylmuramoyl-L-alanyl-D-glutamate (R02783, EC 6.3.2.9). Catalysed by UDP-N-acetylmuramoylalanine--D-glutamate ligase: murD (Rmf_10450).
* UDP-N-acetylmuramoyl-L-alanyl-gamma-D-glutamyl-L-lysine + D-Alanyl-D-alanine => UDPMurNAc(oyl-L-Ala-D-gamma-Glu-L-Lys-D-Ala-D-Ala). ATP + UDP-N-acetylmuramoyl-L-alanyl-gamma-D-glutamyl-L-lysine + D-Alanyl-D-alanine <=> ADP + Orthophosphate + UDPMurNAc(oyl-L-Ala-D-gamma-Glu-L-Lys-D-Ala-D-Ala) (R04573, EC 6.3.2.10). Catalysed by UDP-N-acetylmuramoyl-tripeptide--D-alanyl-D-alanine ligase: murF (Rmf_10470).
* UDPMurNAc(oyl-L-Ala-D-gamma-Glu-L-Lys-D-Ala-D-Ala) + di-trans,poly-cis-Undecaprenyl phosphate => MurAc(oyl-L-Ala-D-gamma-Glu-L-Lys-D-Ala-D-Ala)-diphospho-undecaprenol. UDPMurNAc(oyl-L-Ala-D-gamma-Glu-L-Lys-D-Ala-D-Ala) + di-trans,poly-cis-Undecaprenyl phosphate <=> UMP + MurAc(oyl-L-Ala-D-gamma-Glu-L-Lys-D-Ala-D-Ala)-diphospho-undecaprenol (R05629, EC 2.7.8.13). Catalysed by phospho-N-acetylmuramoyl-pentapeptide-transferase: mraY (Rmf_10460).
* MurAc(oyl-L-Ala-D-gamma-Glu-L-Lys-D-Ala-D-Ala)-diphospho-undecaprenol => Undecaprenyl-diphospho-N-acetylmuramoyl-(N-acetylglucosamine)-L-alanyl-gamma-D-glutamyl-L-lysyl-D-alanyl-D-alanine. MurAc(oyl-L-Ala-D-gamma-Glu-L-Lys-D-Ala-D-Ala)-diphospho-undecaprenol + UDP-N-acetyl-alpha-D-glucosamine <=> Undecaprenyl-diphospho-N-acetylmuramoyl-(N-acetylglucosamine)-L-alanyl-gamma-D-glutamyl-L-lysyl-D-alanyl-D-alanine + UDP (R05662, EC 2.4.1.227). Catalysed by UDP-N-acetylglucosamine--N-acetylmuramyl-(pentapeptide) pyrophosphoryl-undecaprenol N-acetylglucosamine transferase: murG (Rmf_10430).
* UDP-N-acetylmuramoyl-L-alanyl-D-glutamate => UDP-N-acetylmuramoyl-L-alanyl-gamma-D-glutamyl-meso-2,6-diaminopimelate. ATP + UDP-N-acetylmuramoyl-L-alanyl-D-glutamate + meso-2,6-Diaminoheptanedioate <=> ADP + Orthophosphate + UDP-N-acetylmuramoyl-L-alanyl-gamma-D-glutamyl-meso-2,6-diaminopimelate (R02788, EC 6.3.2.13). Catalysed by UDP-N-acetylmuramoyl-L-alanyl-D-glutamate--2,6-diaminopimelate ligase: murE (Rmf_10480).
* UDP-N-acetylmuramoyl-L-alanyl-gamma-D-glutamyl-meso-2,6-diaminopimelate + D-Alanyl-D-alanine => UDP-N-acetylmuramoyl-L-alanyl-D-glutamyl-6-carboxy-L-lysyl-D-alanyl-D-alanine. ATP + UDP-N-acetylmuramoyl-L-alanyl-gamma-D-glutamyl-meso-2,6-diaminopimelate + D-Alanyl-D-alanine <=> ADP + Orthophosphate + UDP-N-acetylmuramoyl-L-alanyl-D-glutamyl-6-carboxy-L-lysyl-D-alanyl-D-alanine (R04617, EC 6.3.2.10). Catalysed by UDP-N-acetylmuramoyl-tripeptide--D-alanyl-D-alanine ligase: murF.
* UDP-N-acetylmuramoyl-L-alanyl-D-glutamyl-6-carboxy-L-lysyl-D-alanyl-D-alanine + di-trans,poly-cis-Undecaprenyl phosphate => Undecaprenyl-diphospho-N-acetylmuramoyl-L-alanyl-D-glutamyl-meso-2,6-diaminopimeloyl-D-alanyl-D-alanine. UDP-N-acetylmuramoyl-L-alanyl-D-glutamyl-6-carboxy-L-lysyl-D-alanyl-D-alanine + di-trans,poly-cis-Undecaprenyl phosphate <=> UMP + Undecaprenyl-diphospho-N-acetylmuramoyl-L-alanyl-D-glutamyl-meso-2,6-diaminopimeloyl-D-alanyl-D-alanine (R05630, EC 2.7.8.13). Catalysed by phospho-N-acetylmuramoyl-pentapeptide-transferase: mraY.
* Undecaprenyl-diphospho-N-acetylmuramoyl-L-alanyl-D-glutamyl-meso-2,6-diaminopimeloyl-D-alanyl-D-alanine => Undecaprenyl-diphospho-N-acetylmuramoyl-(N-acetylglucosamine)-L-alanyl-D-glutamyl-meso-2,6-diaminopimeloyl-D-alanyl-D-alanine. Undecaprenyl-diphospho-N-acetylmuramoyl-L-alanyl-D-glutamyl-meso-2,6-diaminopimeloyl-D-alanyl-D-alanine + UDP-N-acetyl-alpha-D-glucosamine <=> Undecaprenyl-diphospho-N-acetylmuramoyl-(N-acetylglucosamine)-L-alanyl-D-glutamyl-meso-2,6-diaminopimeloyl-D-alanyl-D-alanine + UDP (R05032, EC 2.4.1.227). Catalysed by UDP-N-acetylglucosamine--N-acetylmuramyl-(pentapeptide) pyrophosphoryl-undecaprenol N-acetylglucosamine transferase: murG.
* UDP-N-acetyl-3-(1-carboxyvinyl)-D-glucosamine => UDP-N-acetylmuramate. UDP-N-acetylmuramate + NADP+ <=> UDP-N-acetyl-3-(1-carboxyvinyl)-D-glucosamine + NADPH + H+ (R03192, EC 1.3.1.98). Catalysed by UDP-N-acetylmuramate dehydrogenase: murB.
* D-Alanine <=> D-Alanyl-D-alanine. ATP + 2 D-Alanine <=> ADP + Orthophosphate + D-Alanyl-D-alanine (R01150, EC 6.3.2.4). Catalysed by D-alanine-D-alanine ligase: ddl (Rmf_10400).
* trans,trans-Farnesyl diphosphate => di-trans,poly-cis-Undecaprenyl diphosphate. trans,trans-Farnesyl diphosphate + 8 Isopentenyl diphosphate <=> di-trans,poly-cis-Undecaprenyl diphosphate + 8 Diphosphate (R06447, EC 2.5.1.31). Catalysed by undecaprenyl diphosphate synthase: Rmf_32760.
* di-trans,poly-cis-Undecaprenyl diphosphate => di-trans,poly-cis-Undecaprenyl phosphate. di-trans,poly-cis-Undecaprenyl diphosphate + H2O <=> di-trans,poly-cis-Undecaprenyl phosphate + Orthophosphate (R05627, EC 3.6.1.27). Catalysed by undecaprenyl-diphosphatase: uppP1 (Rmf_47150).

Other genes on the map:
* Rmf_10490: cell division protein FtsI (penicillin-binding protein 3) [K03587; EC 3.4.16.4]
* Rmf_10440: peptidoglycan glycosyltransferase [K03588; EC 2.4.99.28]
* pbpC (Rmf_46030): penicillin-binding protein 1C [K05367; EC 2.4.99.28]
* Rmf_11030: penicillin-binding protein 2 [K05515; EC 3.4.16.4]
* rodA (Rmf_11040): peptidoglycan glycosyltransferase [K05837; EC 2.4.99.28]
